Organism: Stylonychia lemnae. Proteins placed by automatic annotation (unreviewed entries).

Other members. Genes: Contig10454.g11159 (STYLEM_6495, A0A078A7K1)

Pathway: creatine biosynthesis (amine and polyamine biosynthesis) in Stylonychia lemnae.
